One subsystem of EMBL GEMs Pseudomonas benzenivorans DSM 8628, a genome-scale metabolic model of Pseudomonas benzenivorans DSM 8628: 3 reactions and 6 genes.
The model file names no subsystems; reactions are grouped by the subsystem or pathway that their identifiers have in BiGG, VMH, KEGG or MetaCyc, so a group may be only a fragment of its pathway.

1. Acyl-CoA dehydrogenase (butanoyl-CoA), EC 1.3.99.2
   Crotonoyl-CoA + H+ + NADH => Butanoyl-CoA + NAD+  (cytosol)
   Genes: WP_090447885.1 or WP_090448746.1

2. Acyl-CoA dehydrogenase (hexanoyl-CoA), EC 1.3.1.44
   H+ + Trans-Hex-2-enoyl-CoA + NADH => Hexanoyl-CoA (n-C6:0CoA) + NAD+  (cytosol)
   Genes: WP_090447885.1 or WP_090448746.1

3. Fatty acid  CoA ligase  tetradecanoate
   ATP + CoA + Tetradecanoate (n-C14:0) => AMP + Diphosphate + Tetradecanoyl-CoA (n-C14:0CoA)  (cytosol)
   Genes: WP_090443499.1 or WP_090443644.1 or WP_090448383.1 or WP_090448434.1

Subsystem: Fatty Acid Degradation